A KEGG organism pathway
Organism: Candidatus Puniceispirillum marinum (Prokaryotes > Bacteria > Alphaproteobacteria > Puniceispirillum)
The steps and any description are KEGG's general ones. This genome's genes are matched to them by orthology.
Only part of this genome's gene assignments is listed here.

## Genes
* SAR116_2337: Phospho-N-acetylmuramoyl-pentapeptide transferase [K01000; EC 2.7.8.13]
* SAR116_0646: alanine racemase [K01775; EC 5.1.1.1]
* SAR116_1216: D-alanine--D-alanine ligase [K01921; EC 6.3.2.4]
* SAR116_2331: D-alanine--D-alanine ligase [K01921; EC 6.3.2.4]
* SAR116_2338: UDP-N-acetylmuramoylalanyl-D-glutamyl-2,6-diaminopimelate-D-alanyl-D-alanyl ligase [K01929; EC 6.3.2.10]
* SAR116_2334: Undecaprenyldiphospho-muramoylpentapeptide beta-N-acetylglucosaminyltransferase [K02563; EC 2.4.1.227]

This pathway is Vancomycin resistance - Candidatus Puniceispirillum marinum.
KEGG pathway apb01502
Class: Human Diseases > Drug resistance: antimicrobial
